L-serine biosynthesis in Bondarzewia mesenterica

Class: Amino-acid biosynthesis. Proteins placed by automatic annotation (unreviewed entries).

Sub-pathway: L-serine from 3-phospho-D-glycerate
Step 2 of 3: phosphoserine transaminase (EC 2.6.1.52). Genes: EW146_g2509 (A0A4S4M0M8)
  O-phospho-L-serine + 2-oxoglutarate = 3-phosphooxypyruvate + L-glutamate [RHEA:14329]
  4-(phosphooxy)-L-threonine + 2-oxoglutarate = (R)-3-hydroxy-2-oxo-4-phosphooxybutanoate + L-glutamate [RHEA:16573]
